# Carbon fixation in photosynthetic organisms - Pseudoalteromonas distincta
KEGG pathway pdv00710
Organism: Pseudoalteromonas distincta (Prokaryotes > Bacteria > other Gammaproteobacteria > Pseudoalteromonas)
Projected from a reference pathway through KEGG orthologs, so not all of it need apply to this organism.
Class: Metabolism > Energy metabolism

CAM (Crassulacean acid metabolism), dark (module M00168, complete in this genome)
1) Phosphoenolpyruvate + CO2 => Oxaloacetate. Orthophosphate + Oxaloacetate <=> H2O + Phosphoenolpyruvate + CO2 (R00345, EC 4.1.1.31). Catalysed by phosphoenolpyruvate carboxylase: FFU37_19535.
2) Oxaloacetate => (S)-Malate. (S)-Malate + NAD+ <=> Oxaloacetate + NADH + H+ (R00342, EC 1.1.1.37). Catalysed by malate dehydrogenase: mdh (FFU37_13340).

Reductive pentose phosphate cycle (Calvin cycle) (module M00165, partly present)
1) CO2 + D-Ribulose 1,5-bisphosphate => 3-Phospho-D-glycerate. Reaction R00024. No gene is listed for this step.
2) 3-Phospho-D-glycerate => 3-Phospho-D-glyceroyl phosphate. ATP + 3-Phospho-D-glycerate <=> ADP + 3-Phospho-D-glyceroyl phosphate (R01512, EC 2.7.2.3). Catalysed by phosphoglycerate kinase: FFU37_12030.
3) 3-Phospho-D-glyceroyl phosphate => D-Glyceraldehyde 3-phosphate. D-Glyceraldehyde 3-phosphate + Orthophosphate + NAD+ <=> 3-Phospho-D-glyceroyl phosphate + NADH + H+ (R01061, EC 1.2.1.12). Catalysed by glyceraldehyde 3-phosphate dehydrogenase (phosphorylating): FFU37_04635, gap (FFU37_05945).
4) D-Glyceraldehyde 3-phosphate <=> Glycerone phosphate (R01015, EC 5.3.1.1). Catalysed by triosephosphate isomerase (TIM): FFU37_03600.
5) D-Glyceraldehyde 3-phosphate + Glycerone phosphate => D-Fructose 1,6-bisphosphate. D-Fructose 1,6-bisphosphate <=> Glycerone phosphate + D-Glyceraldehyde 3-phosphate (R01068, EC 4.1.2.13). Catalysed by fructose-bisphosphate aldolase, class II: fbaA (FFU37_09470), FFU37_12025.
6) D-Fructose 1,6-bisphosphate => D-Fructose 6-phosphate. D-Fructose 1,6-bisphosphate + H2O <=> D-Fructose 6-phosphate + Orthophosphate (R00762, EC 3.1.3.11). Catalysed by fructose-1,6-bisphosphatase I: FFU37_09465, FFU37_13110.
7) D-Fructose 6-phosphate + D-Glyceraldehyde 3-phosphate <=> D-Erythrose 4-phosphate + D-Xylulose 5-phosphate (R01067, EC 2.2.1.1). Catalysed by transketolase: tkt (FFU37_07845), tkt (FFU37_11555).
8) D-Erythrose 4-phosphate + Glycerone phosphate => Sedoheptulose 1,7-bisphosphate. Sedoheptulose 1,7-bisphosphate <=> Glycerone phosphate + D-Erythrose 4-phosphate (R01829, EC 4.1.2.13). Catalysed by fructose-bisphosphate aldolase, class II: fbaA, FFU37_12025.
9) From the product of step 7: D-Erythrose 4-phosphate + D-Fructose 6-phosphate => Sedoheptulose 7-phosphate + D-Glyceraldehyde 3-phosphate. Sedoheptulose 7-phosphate + D-Glyceraldehyde 3-phosphate <=> D-Erythrose 4-phosphate + D-Fructose 6-phosphate (R08575, EC 2.2.1.2). Catalysed by transaldolase: tal (FFU37_07840), tal (FFU37_12760).
10) From the product of step 8: Sedoheptulose 1,7-bisphosphate => Sedoheptulose 7-phosphate. Reaction R01845. No gene is listed for this step.
11) Sedoheptulose 7-phosphate + D-Glyceraldehyde 3-phosphate <=> D-Ribose 5-phosphate + D-Xylulose 5-phosphate (R01641, EC 2.2.1.1). Catalysed by transketolase: tkt.
12) D-Ribose 5-phosphate <=> D-Ribulose 5-phosphate (R01056, EC 5.3.1.6). Catalysed by ribose 5-phosphate isomerase A: rpiA (FFU37_11575).
13) From the product of step 11: D-Xylulose 5-phosphate => D-Ribulose 5-phosphate. D-Ribulose 5-phosphate <=> D-Xylulose 5-phosphate (R01529, EC 5.1.3.1). Catalysed by ribulose-phosphate 3-epimerase: FFU37_00605.
14) D-Ribulose 5-phosphate => D-Ribulose 1,5-bisphosphate. ATP + D-Ribulose 5-phosphate <=> ADP + D-Ribulose 1,5-bisphosphate (R01523, EC 2.7.1.19). Catalysed by phosphoribulokinase: FFU37_01785.

Further reactions
Oxaloacetate => Phosphoenolpyruvate. ATP + Oxaloacetate <=> ADP + Phosphoenolpyruvate + CO2 (R00341, EC 4.1.1.49). Catalysed by phosphoenolpyruvate carboxykinase (ATP): FFU37_00080.
(S)-Malate <=> Pyruvate + CO2. (S)-Malate + NADP+ <=> Pyruvate + CO2 + NADPH + H+ (R00216, EC 1.1.1.40). Catalysed by malate dehydrogenase (oxaloacetate-decarboxylating)(NADP+): FFU37_00525.

Modules complete in this genome
CAM (Crassulacean acid metabolism), dark (M00168)
